5-methoxycarbonylmethyl-2-thiouridine-tRNA biosynthesis in Nothocercus nigrocapillus

Class: tRNA modification. Proteins placed by automatic annotation (unreviewed entries).

Member: tRNA carboxymethyluridine synthase (EC 2.3.1.311). Genes: Elp3 (NOTNIG_R13220, A0A851T838)
  uridine(34) in tRNA + acetyl-CoA + S-adenosyl-L-methionine + H2O = 5-(carboxymethyl)uridine(34) in tRNA + 5'-deoxyadenosine + L-methionine + CoA + 2 H(+) [RHEA:61020]
Other members. Genes: Urm1 (NOTNIG_R09128, A0A851T8D0), Elp4 (NOTNIG_R05630, A0A851TB38), Elp6 (NOTNIG_R10964, A0A851TEP8), Elp2 (NOTNIG_R07063, A0A851TJR2), Elp1 (NOTNIG_R02615, A0A851TLH9)
